Regulon: Tp2g22340 targets
Species: Thellungiella parvula
Database: PlantRegMap
Method: promoter motif matches that lie in conserved elements or pass the FunTFBS conservation filter

Targets with a functional binding site (FunTFBS) (279):
Tp1g00020, Tp1g00360, Tp1g00540, Tp1g01860, Tp1g02420, Tp1g03760, Tp1g05570, Tp1g05610, Tp1g05620, Tp1g05830, Tp1g07480, Tp1g07780, Tp1g08250, Tp1g09700, Tp1g09710, Tp1g10720, Tp1g12390, Tp1g12580, Tp1g12700, Tp1g13220, Tp1g13810, Tp1g14580, Tp1g14600, Tp1g15710, Tp1g16660,
Tp1g17820, Tp1g17830, Tp1g17870, Tp1g18190, Tp1g18660, Tp1g19010, Tp1g19140, Tp1g21370, Tp1g21380, Tp1g21690, Tp1g22380, Tp1g25330, Tp1g26980, Tp1g27580, Tp1g27810, Tp1g27980, Tp1g28360, Tp1g28500, Tp1g29280, Tp1g36480, Tp1g38270, Tp1g38610, Tp1g40280, Tp1g40910, Tp1g41480,
Tp1g41890, Tp2g04520, Tp2g04560, Tp2g09280, Tp2g10510, Tp2g11250, Tp2g11830, Tp2g11900, Tp2g12060, Tp2g12930, Tp2g14500, Tp2g14920, Tp2g16520, Tp2g16800, Tp2g17560, Tp2g18970, Tp2g20620, Tp2g20720, Tp2g21200, Tp2g22330, Tp2g23710, Tp2g25470, Tp2g27460, Tp2g29120, Tp2g29450,
Tp2g29500, Tp2g29990, Tp2g30370, Tp2g30450, Tp3g00430, Tp3g02140, Tp3g03400, Tp3g03490, Tp3g04970, Tp3g05220, Tp3g07740, Tp3g08060, Tp3g08070, Tp3g08610, Tp3g08660, Tp3g08990, Tp3g10680, Tp3g10950, Tp3g11440, Tp3g14330, Tp3g14800, Tp3g16020, Tp3g16460, Tp3g16920, Tp3g17170,
Tp3g17910, Tp3g19170, Tp3g19320, Tp3g22710, Tp3g33680, Tp3g33690, Tp3g34040, Tp4g00470, Tp4g00870, Tp4g00880, Tp4g00940, Tp4g02090, Tp4g02790, Tp4g07910, Tp4g11270, Tp4g11610, Tp4g11710, Tp4g13150, Tp4g13850, Tp4g14500, Tp4g14920, Tp4g14930, Tp4g15620, Tp4g18450, Tp4g19200,
Tp4g20660, Tp4g20840, Tp4g21080, Tp4g21640, Tp4g21830, Tp4g22330, Tp4g23090, Tp4g23100, Tp4g23710, Tp4g26750, Tp4g27890, Tp4g28080, Tp4g29330, Tp4g29450, Tp5g01250, Tp5g01790, Tp5g02340, Tp5g03550, Tp5g04830, Tp5g05020, Tp5g08380, Tp5g08400, Tp5g08760, Tp5g09460, Tp5g09480,
Tp5g10140, Tp5g11810, Tp5g11930, Tp5g12290, Tp5g12450, Tp5g12980, Tp5g13810, Tp5g14050, Tp5g14550, Tp5g15240, Tp5g16230, Tp5g19910, Tp5g20520, Tp5g22070, Tp5g22090, Tp5g24170, Tp5g24190, Tp5g25060, Tp5g25700, Tp5g27150, Tp5g28020, Tp5g28380, Tp5g28650, Tp5g29140, Tp5g29890,
Tp5g32250, Tp5g32740, Tp5g32980, Tp5g34140, Tp5g36040, Tp6g00620, Tp6g01880, Tp6g02820, Tp6g07430, Tp6g15240, Tp6g16390, Tp6g16500, Tp6g17520, Tp6g17980, Tp6g17990, Tp6g18450, Tp6g18910, Tp6g19290, Tp6g19630, Tp6g19710, Tp6g19900, Tp6g19910, Tp6g20090, Tp6g20960, Tp6g21410,
Tp6g21420, Tp6g22900, Tp6g22910, Tp6g23600, Tp6g24200, Tp6g24420, Tp6g25300, Tp6g25780, Tp6g25840, Tp6g26850, Tp6g26980, Tp6g28500, Tp6g28900, Tp6g29230, Tp6g29470, Tp6g29770, Tp6g31040, Tp6g31350, Tp6g32120, Tp6g33100, Tp6g33110, Tp6g33390, Tp6g34090, Tp6g34400, Tp6g34850,
Tp6g34860, Tp6g34990, Tp6g35720, Tp6g36490, Tp6g37210, Tp6g37650, Tp6g37660, Tp6g38220, Tp6g38580, Tp6g38810, Tp6g38960, Tp6g39120, Tp6g39450, Tp6g40310, Tp6g40490, Tp6g41010, Tp7g01380, Tp7g04090, Tp7g10090, Tp7g11500, Tp7g16100, Tp7g16360, Tp7g18180, Tp7g18480, Tp7g18490,
Tp7g22220, Tp7g22230, Tp7g22450, Tp7g22830, Tp7g23580, Tp7g24860, Tp7g25960, Tp7g27200, Tp7g27360, Tp7g28270, Tp7g28860, Tp7g28910, Tp7g29030, Tp7g30080, Tp7g30480, Tp7g31350, Tp7g31440, Tp7g31730, Tp7g32110, Tp7g32200, Tp7g33050, Tp7g33230, Tp7g33770, Tp7g33830, Tp7g34410,
Tp7g34740, Tp7g35120, Tp7g35550, Tp7g36620

Targets with a motif in a conserved element (733):
Tp1g00030, Tp1g00090, Tp1g00160, Tp1g00400, Tp1g00790, Tp1g00860, Tp1g01650, Tp1g01660, Tp1g01710, Tp1g01920, Tp1g01950, Tp1g02240, Tp1g02430, Tp1g02460, Tp1g02520, Tp1g02770, Tp1g02850, Tp1g04130, Tp1g04540, Tp1g04610, Tp1g04850, Tp1g05450, Tp1g05720, Tp1g06040, Tp1g07120,
Tp1g07200, Tp1g07360, Tp1g07890, Tp1g08320, Tp1g09580, Tp1g09750, Tp1g10700, Tp1g10810, Tp1g11570, Tp1g12120, Tp1g12360, Tp1g12650, Tp1g12830, Tp1g13360, Tp1g13380, Tp1g14280, Tp1g14290, Tp1g14950, Tp1g15910, Tp1g16240, Tp1g16450, Tp1g16900, Tp1g16910, Tp1g18260, Tp1g18280,
Tp1g18430, Tp1g18900, Tp1g19030, Tp1g19130, Tp1g19260, Tp1g19270, Tp1g20160, Tp1g20220, Tp1g21660, Tp1g21790, Tp1g22030, Tp1g22670, Tp1g22830, Tp1g23230, Tp1g23420, Tp1g23430, Tp1g23640, Tp1g24670, Tp1g24780, Tp1g25130, Tp1g25340, Tp1g26320, Tp1g27080, Tp1g27100, Tp1g27210,
Tp1g28240, Tp1g28510, Tp1g28550, Tp1g28560, Tp1g28610, Tp1g28860, Tp1g28870, Tp1g30140, Tp1g30310, Tp1g31440, Tp1g33800, Tp1g34140, Tp1g34200, Tp1g34440, Tp1g35240, Tp1g35630, Tp1g35870, Tp1g36030, Tp1g36520, Tp1g36930, Tp1g37240, Tp1g37790, Tp1g38150, Tp1g38250, Tp1g38320,
Tp1g38760, Tp1g38770, Tp1g39270, Tp1g39320, Tp1g39900, Tp1g40300, Tp1g41460, Tp1g41720, Tp1g41840, Tp2g00100, Tp2g00230, Tp2g00310, Tp2g00340, Tp2g00710, Tp2g01460, Tp2g01480, Tp2g02780, Tp2g03490, Tp2g03500, Tp2g03530, Tp2g03890, Tp2g04030, Tp2g04470, Tp2g04670, Tp2g04680,
Tp2g04690, Tp2g05090, Tp2g08470, Tp2g08480, Tp2g08590, Tp2g10470, Tp2g10970, Tp2g11130, Tp2g11240, Tp2g11980, Tp2g12390, Tp2g12400, Tp2g12580, Tp2g12650, Tp2g12680, Tp2g12980, Tp2g13590, Tp2g14010, Tp2g14060, Tp2g14270, Tp2g14490, Tp2g14520, Tp2g17870, Tp2g17910, Tp2g18170,
Tp2g18250, Tp2g18340, Tp2g19360, Tp2g19390, Tp2g20630, Tp2g21240, Tp2g21870, Tp2g21880, Tp2g21940, Tp2g22510, Tp2g22740, Tp2g22750, Tp2g22840, Tp2g22980, Tp2g22990, Tp2g24180, Tp2g24270, Tp2g24410, Tp2g24430, Tp2g24830, Tp2g25830, Tp2g26030, Tp2g26430, Tp2g26640, Tp2g26710,
Tp2g26860, Tp2g27280, Tp2g27290, Tp2g27310, Tp2g27800, Tp2g28050, Tp2g28190, Tp2g28320, Tp2g29040, Tp2g29080, Tp2g29150, Tp2g29470, Tp2g29570, Tp2g29800, Tp2g29880, Tp2g30140, Tp2g30400, Tp2g30550, Tp2g30600, Tp2g30740, Tp3g00180, Tp3g00260, Tp3g00270, Tp3g00560, Tp3g00700,
Tp3g01340, Tp3g01460, Tp3g01770, Tp3g01810, Tp3g02270, Tp3g02510, Tp3g02600, Tp3g02710, Tp3g02720, Tp3g02950, Tp3g03220, Tp3g03250, Tp3g03620, Tp3g03710, Tp3g03920, Tp3g04070, Tp3g04100, Tp3g04120, Tp3g04140, Tp3g05140, Tp3g05330, Tp3g05820, Tp3g05910, Tp3g05990, Tp3g06000,
Tp3g06250, Tp3g06480, Tp3g06490, Tp3g06690, Tp3g06840, Tp3g07250, Tp3g07860, Tp3g07960, Tp3g08000, Tp3g08340, Tp3g08490, Tp3g08500, Tp3g08560, Tp3g08810, Tp3g08830, Tp3g09170, Tp3g09180, Tp3g09200, Tp3g09380, Tp3g09700, Tp3g09720, Tp3g09940, Tp3g10050, Tp3g10070, Tp3g10150,
Tp3g10180, Tp3g10440, Tp3g10510, Tp3g10610, Tp3g10900, Tp3g11410, Tp3g11700, Tp3g11900, Tp3g12370, Tp3g12380, Tp3g13460, Tp3g13490, Tp3g13780, Tp3g13810, Tp3g14270, Tp3g14510, Tp3g14920, Tp3g15150, Tp3g15210, Tp3g15220, Tp3g15510, Tp3g15580, Tp3g15800, Tp3g16050, Tp3g16210,
Tp3g16280, Tp3g16330, Tp3g16430, Tp3g16520, Tp3g16550, Tp3g16730, Tp3g16780, Tp3g16840, Tp3g16980, Tp3g17280, Tp3g17420, Tp3g17560, Tp3g17870, Tp3g18000, Tp3g18030, Tp3g18560, Tp3g18830, Tp3g19070, Tp3g19410, Tp3g20140, Tp3g20360, Tp3g20460, Tp3g20510, Tp3g20680, Tp3g21170,
Tp3g21410, Tp3g21420, Tp3g21770, Tp3g21780, Tp3g22330, Tp3g22350, Tp3g22730, Tp3g22810, Tp3g23320, Tp3g23400, Tp3g27310, Tp3g28400, Tp3g28490, Tp3g28570, Tp3g29240, Tp3g29900, Tp3g32240, Tp3g32990, Tp3g33050, Tp3g33060, Tp3g33100, Tp3g33480, Tp3g33550, Tp4g00300, Tp4g01040,
Tp4g01280, Tp4g01300, Tp4g01400, Tp4g01420, Tp4g01430, Tp4g02310, Tp4g02550, Tp4g02970, Tp4g04310, Tp4g05180, Tp4g05980, Tp4g08660, Tp4g10260, Tp4g12830, Tp4g13390, Tp4g13680, Tp4g13690, Tp4g13700, Tp4g13880, Tp4g14200, Tp4g14330, Tp4g14550, Tp4g14830, Tp4g15510, Tp4g15520,
Tp4g15890, Tp4g15940, Tp4g15950, Tp4g16280, Tp4g17340, Tp4g17910, Tp4g17990, Tp4g18200, Tp4g18490, Tp4g18970, Tp4g19380, Tp4g19560, Tp4g20300, Tp4g21270, Tp4g21440, Tp4g21490, Tp4g22080, Tp4g22090, Tp4g22100, Tp4g22280, Tp4g22300, Tp4g22740, Tp4g23210, Tp4g23460, Tp4g23490,
Tp4g24450, Tp4g24890, Tp4g25460, Tp4g25470, Tp4g26070, Tp4g26490, Tp4g26620, Tp4g26680, Tp4g26820, Tp4g27350, Tp4g27470, Tp4g27550, Tp4g28820, Tp4g28960, Tp4g29050, Tp4g29310, Tp4g29370, Tp4g29840, Tp4g30030, Tp5g00020, Tp5g00030, Tp5g00060, Tp5g00070, Tp5g00090, Tp5g00360,
Tp5g00420, Tp5g00680, Tp5g00750, Tp5g00890, Tp5g01180, Tp5g01190, Tp5g01570, Tp5g01870, Tp5g02220, Tp5g02370, Tp5g02620, Tp5g03060, Tp5g03340, Tp5g03690, Tp5g03730, Tp5g05800, Tp5g06060, Tp5g06080, Tp5g06100, Tp5g06650, Tp5g06990, Tp5g07010, Tp5g07040, Tp5g07210, Tp5g07300,
Tp5g07380, Tp5g07550, Tp5g07800, Tp5g08290, Tp5g08470, Tp5g08530, Tp5g08550, Tp5g08950, Tp5g09080, Tp5g09300, Tp5g09320, Tp5g09920, Tp5g10000, Tp5g10200, Tp5g10210, Tp5g11720, Tp5g12670, Tp5g12710, Tp5g13150, Tp5g13290, Tp5g13430, Tp5g13520, Tp5g13870, Tp5g14300, Tp5g14490,
Tp5g14720, Tp5g14900, Tp5g14980, Tp5g15650, Tp5g15750, Tp5g15770, Tp5g15960, Tp5g16180, Tp5g16640, Tp5g17130, Tp5g17290, Tp5g21340, Tp5g22270, Tp5g22330, Tp5g23020, Tp5g23100, Tp5g23670, Tp5g23850, Tp5g25260, Tp5g25530, Tp5g25780, Tp5g26310, Tp5g26380, Tp5g26500, Tp5g26660,
Tp5g26710, Tp5g26790, Tp5g26810, Tp5g27160, Tp5g28210, Tp5g29040, Tp5g29260, Tp5g29310, Tp5g29490, Tp5g29600, Tp5g31170, Tp5g31230, Tp5g31240, Tp5g31290, Tp5g31760, Tp5g32240, Tp5g32640, Tp5g32660, Tp5g32720, Tp5g33060, Tp5g33090, Tp5g33270, Tp5g33680, Tp5g33720, Tp5g34090,
Tp5g34120, Tp5g34340, Tp5g34350, Tp5g34500, Tp5g34750, Tp5g34770, Tp5g35050, Tp5g35160, Tp5g35220, Tp5g35530, Tp5g35840, Tp5g35950, Tp5g35980, Tp6g00300, Tp6g00450, Tp6g01210, Tp6g01540, Tp6g01890, Tp6g02290, Tp6g02410, Tp6g03020, Tp6g03110, Tp6g03130, Tp6g03160, Tp6g03670,
Tp6g03680, Tp6g03920, Tp6g05660, Tp6g05830, Tp6g06160, Tp6g07560, Tp6g07700, Tp6g08030, Tp6g08390, Tp6g08400, Tp6g12210, Tp6g12330, Tp6g12400, Tp6g12970, Tp6g13210, Tp6g13300, Tp6g13310, Tp6g13730, Tp6g14230, Tp6g15100, Tp6g15120, Tp6g15530, Tp6g15780, Tp6g16000, Tp6g16190,
Tp6g17150, Tp6g17500, Tp6g17920, Tp6g18520, Tp6g18820, Tp6g18890, Tp6g19020, Tp6g20080, Tp6g20140, Tp6g20270, Tp6g20690, Tp6g21080, Tp6g21120, Tp6g21960, Tp6g22280, Tp6g22340, Tp6g22370, Tp6g22380, Tp6g22580, Tp6g22590, Tp6g23260, Tp6g23270, Tp6g23420, Tp6g23520, Tp6g23760,
Tp6g25040, Tp6g25120, Tp6g25330, Tp6g25360, Tp6g25590, Tp6g25640, Tp6g25750, Tp6g26130, Tp6g26460, Tp6g26650, Tp6g26820, Tp6g27270, Tp6g27470, Tp6g27850, Tp6g27940, Tp6g28470, Tp6g28850, Tp6g29500, Tp6g29780, Tp6g29830, Tp6g30170, Tp6g30260, Tp6g30420, Tp6g30460, Tp6g30470,
Tp6g31030, Tp6g31750, Tp6g31760, Tp6g31890, Tp6g31970, Tp6g32080, Tp6g32280, Tp6g32290, Tp6g32420, Tp6g32440, Tp6g32460, Tp6g32590, Tp6g32980, Tp6g33270, Tp6g33780, Tp6g34350, Tp6g34370, Tp6g34500, Tp6g34540, Tp6g35640, Tp6g35760, Tp6g36060, Tp6g36270, Tp6g36310, Tp6g36500,
Tp6g36510, Tp6g36920, Tp6g37050, Tp6g37260, Tp6g37320, Tp6g37330, Tp6g37340, Tp6g37630, Tp6g38180, Tp6g38190, Tp6g38270, Tp6g38320, Tp6g38950, Tp6g39070, Tp6g39080, Tp6g39170, Tp6g39680, Tp6g39720, Tp6g40460, Tp6g40800, Tp7g00010, Tp7g00390, Tp7g00460, Tp7g00900, Tp7g03050,
Tp7g03070, Tp7g03540, Tp7g04510, Tp7g07560, Tp7g10960, Tp7g11250, Tp7g12110, Tp7g12200, Tp7g12920, Tp7g13870, Tp7g14200, Tp7g14330, Tp7g14660, Tp7g14670, Tp7g15550, Tp7g16750, Tp7g17790, Tp7g17880, Tp7g17900, Tp7g18640, Tp7g19880, Tp7g20280, Tp7g20340, Tp7g20410, Tp7g20470,
Tp7g20890, Tp7g23130, Tp7g23690, Tp7g23700, Tp7g23720, Tp7g23890, Tp7g24230, Tp7g24700, Tp7g24740, Tp7g24750, Tp7g24820, Tp7g24850, Tp7g24870, Tp7g25030, Tp7g25690, Tp7g26030, Tp7g27250, Tp7g27630, Tp7g27640, Tp7g27950, Tp7g28600, Tp7g28720, Tp7g28850, Tp7g29040, Tp7g29210,
Tp7g29850, Tp7g30610, Tp7g31050, Tp7g31070, Tp7g31280, Tp7g31630, Tp7g31970, Tp7g32040, Tp7g32340, Tp7g32480, Tp7g32600, Tp7g32610, Tp7g32660, Tp7g32760, Tp7g33480, Tp7g33700, Tp7g34320, Tp7g34900, Tp7g35800, Tp7g35880, Tp7g36160, Tp7g36560, Tp7g36700, Tp7g36880, Tp7g36950,
Tp7g37130, Tp7g37140, Tp7g37220, Tp7g37230, Tp7g37270, Tp7g37430, Tp7g37450, Tp7g37640
